D-erythroascorbate biosynthesis in Monascus purpureus

Class: Cofactor biosynthesis. Proteins placed by automatic annotation (unreviewed entries).

Sub-pathway: dehydro-D-arabinono-1,4-lactone from D-arabinose
Step 2 of 2: D-arabinono-1,4-lactone oxidase (EC 1.1.3.37). Genes: ALO1 (MPDQ_001408, A0A507QRC1)
  D-arabinono-1,4-lactone + O2 = dehydro-D-arabinono-1,4-lactone + H2O2 + H(+) [RHEA:23756]
